Fatty acid beta-oxidation in Aurantimonas endophytica

Class: Lipid metabolism. Proteins placed by automatic annotation (unreviewed entries).

Member: long-chain-acyl-CoA dehydrogenase (EC 1.3.8.8); medium-chain acyl-CoA dehydrogenase (EC 1.3.8.7). Genes: GGR03_002034 (A0A7W6MPI8)
  a long-chain 2,3-saturated fatty acyl-CoA + oxidized [electron-transfer flavoprotein] + H(+) = a long-chain (2E)-enoyl-CoA + reduced [electron-transfer flavoprotein] [RHEA:17721]
  a medium-chain 2,3-saturated fatty acyl-CoA + oxidized [electron-transfer flavoprotein] + H(+) = a medium-chain (2E)-enoyl-CoA + reduced [electron-transfer flavoprotein] [RHEA:14477]
Member: 3-hydroxyacyl-CoA dehydrogenase (EC 1.1.1.35). Genes: GGR03_002036 (A0A7W6HD31), GGR03_003962 (A0A7W6HGR3)
  a (3S)-3-hydroxyacyl-CoA + NAD(+) = a 3-oxoacyl-CoA + NADH + H(+) [RHEA:22432]
